superpathway of plastoquinol biosynthesis

Organism: Solanum melongena
Source: EggplantCyc enzyme list, placed on PMN pathways by enzyme name (computationally predicted pathway/genome database)

Identifier: PWY-5864
Synonyms: superpathway of plastoquinone biosynthesis
Pathway class: Plastoquinol Biosynthesis
Sub-pathways: 4-hydroxyphenylpyruvate biosynthesis; nonaprenyl diphosphate biosynthesis I; plastoquinol-9 biosynthesis I
Linked pathways: L-tyrosine -> L-tyrosine Biosynthesis; geranyl diphosphate -> geranyl diphosphate biosynthesis; (2E,6E)-farnesyl diphosphate -> trans, trans-farnesyl diphosphate biosynthesis; chorismate -> chorismate biosynthesis I
Evidence in the reference record: computational

Summary (from the reference record of this pathway):
Plastoquinone, like ubiquinone, is a benzoquinone electron carrier. Plastoquinone is a member of the photosynthetic electron transport chain and is also a cofactor involved in the desaturation of phytoene in the synthesis of carotenoid, a photosynthetic pigment. It is found in higher plants, cyanobacteria and red, brown and green algae. Plastoquinone was isolated originally in in 1946 from alfalfa, but wasn't identified at the time. It was rediscovered in 1959 and its structure described in the same year (see [PMID 7022156]). The committed step in plastoquinone biosynthesis is condensation of homogentisate (providing the aromatic head) and solanesyl pyrophosphate (providing the hydrophobic prenyl tail). An analogous reaction is found in the pathway for vitamin E biosynthesis. There is some indication that the pathway for plastoquinone biosynthesis in cyanobacteria may be different than that of plants. Inactivation of the cyanobacterial 4-hydroxyphenylpyruvate dioxygenase, which catalyzes the conversion of p-hydroxyphenylpyruvate to homogentisate, while abolishing tocopherol biosynthesis, had no effect on the synthesis of plastoquinone [PMID 12123828]. This finding suggests that plastoquinone may be synthesized in cyanobacteria by a different pathway. However, such an alternative pathway has not been described.

Reaction steps:
[4-hydroxyphenylpyruvate biosynthesis]
1. L-tyrosine + 2-oxoglutarate <=> 3-(4-hydroxyphenyl)pyruvate + L-glutamate (EC 2.6.1.1, 2.6.1.57, 2.6.1.5, 2.6.1.27; TYROSINE-AMINOTRANSFERASE-RXN)
   enzyme: tyrosine aminotransferase, encoded by SME2.5_14034.1_G00001.1, SME2.5_15315.1_G00001.1, SME2.5_22459.1_G00001.1, SME2.5_00165.1_G00007.1, SME2.5_00165.1_G00008.1, SME2.5_00165.1_G00009.1, SME2.5_06183.1_G00003.1, SME2.5_09716.1_G00002.1, SME2.5_10373.1_G00001.1, SME2.5_01569.1_G00001.1, SME2.5_01685.1_G00001.1
[nonaprenyl diphosphate biosynthesis I]
2. geranyl diphosphate + 7 3-methylbut-3-en-1-yl diphosphate => all-trans-nonaprenyl diphosphate + 7 diphosphate (EC 2.5.1.84; TRANS-OCTAPRENYLTRANSTRANSFERASE-RXN)
   enzyme: solanesyl diphosphate synthase, encoded by SME2.5_01196.1_G00012.1
[plastoquinol-9 biosynthesis I]
3. 3-(4-hydroxyphenyl)pyruvate + dioxygen => CO2 + homogentisate (EC 1.13.11.27; 4-HYDROXYPHENYLPYRUVATE-DIOXYGENASE-RXN)
   enzyme: 4-hydroxyphenylpyruvate dioxygenase, encoded by SME2.5_02861.1_G00004.1, SME2.5_11841.1_G00001.1
4. all-trans-nonaprenyl diphosphate + homogentisate + H+ => 2-methyl-6-all-trans-nonaprenyl-1,4-benzoquinol + CO2 + diphosphate (EC 2.5.1.117; RXN-2761)
   enzyme: homogentisate solanyltransferase, encoded by SME2.5_03133.1_G00007.1, SME2.5_01488.1_G00006.1
5. S-adenosyl-L-methionine + 2-methyl-6-all-trans-nonaprenyl-1,4-benzoquinol => plastoquinol-9 + S-adenosyl-L-homocysteine + H+ (EC 2.1.1.295; RXN-2762)
   enzyme: 2-methyl-6-solanyl-1,4-benzoquinone methyltransferase, encoded by SME2.5_02412.1_G00001.1, SME2.5_03071.1_G00005.1, SME2.5_31036.1_G00001.1, SME2.5_07348.1_G00001.1

Genes (20): SME2.5_14034.1_G00001.1, SME2.5_15315.1_G00001.1, SME2.5_22459.1_G00001.1, SME2.5_00165.1_G00007.1, SME2.5_00165.1_G00008.1, SME2.5_00165.1_G00009.1, SME2.5_06183.1_G00003.1, SME2.5_09716.1_G00002.1, SME2.5_10373.1_G00001.1, SME2.5_01569.1_G00001.1, SME2.5_01685.1_G00001.1, SME2.5_01196.1_G00012.1, SME2.5_02861.1_G00004.1, SME2.5_11841.1_G00001.1, SME2.5_03133.1_G00007.1, SME2.5_01488.1_G00006.1, SME2.5_02412.1_G00001.1, SME2.5_03071.1_G00005.1, SME2.5_31036.1_G00001.1, SME2.5_07348.1_G00001.1
